# Protein biosynthesis > organelle machinery > mitochondrial ribosome > large ribosomal subunit proteome > component mtRPL22

Organism: Lolium perenne
Source: MapMan bin assignment (PLAZA 5.0)

Genes assigned to this bin (1):
- V3.Lp_chr2_0G20826

Identifier: 17.7.1.1.21
Parent bin: Protein biosynthesis > organelle machinery > mitochondrial ribosome > large ribosomal subunit proteome
